Organism: Elaeis guineensis
Source: OilpalmCyc enzyme list, placed on PMN pathways by enzyme name (computationally predicted pathway/genome database)

Reaction steps:
1. a very-long-chain fatty acyl-CoA + NADPH + H+ => a very-long-chain fatty aldehyde + coenzyme A + NADP+ (EC 1.2.1)
   no enzyme is linked to this step in the database
2. a very-long-chain fatty aldehyde => an alkane + carbon monoxide (EC 4.1.99.5)
   enzyme: fatty aldehyde decarbonylase, encoded by p5.00_sc30668_p0001, p5.00_sc00203_p0011, p5.00_sc00076_p0076, p5.00_sc00076_p0078, p5.00_sc00019_p0132, p5.00_sc00083_p0076, p5.00_sc00083_p0077, p5.00_sc00042_p0025
3. an alkane => a secondary alcohol
   enzyme: midchain alkane hydroxylase, encoded by p5.00_sc00083_p0058
4. a secondary alcohol + an oxidized electron carrier => a ketone + a reduced two electron carrier (EC 1.1.99)
   no enzyme is linked to this step in the database
5. a very-long-chain fatty acyl-CoA + 2 NADPH + 2 H+ => a very-long-chain fatty alcohol + 2 NADP+ + coenzyme A (EC 1.2.1)
   no enzyme is linked to this step in the database
6. a very-long-chain fatty alcohol + a long-chain fatty acyl-CoA => a wax ester + coenzyme A (EC 2.3.1.75)
   no enzyme is linked to this step in the database

Genes (9): p5.00_sc30668_p0001, p5.00_sc00203_p0011, p5.00_sc00076_p0076, p5.00_sc00076_p0078, p5.00_sc00019_p0132, p5.00_sc00083_p0076, p5.00_sc00083_p0077, p5.00_sc00042_p0025, p5.00_sc00083_p0058

This is the pathway cuticular wax biosynthesis

Identifier: PWY-282
Pathway class: Epidermal Structures; Fatty Acid and Lipid Biosynthesis
Linked pathways: a very-long-chain fatty acyl-CoA -> very long chain fatty acid biosynthesis I
Evidence in the reference record: experimental
References: PMID 10330468, 16980563, 18621978, 17905869

Summary (from the reference record of this pathway):
Above-ground epidermal surfaces of vascular plants are covered by a lipophilic layer known as the cuticle. Plant cuticles are composed of cutin (cutin biosynthesis) and cuticular wax. The major components of cuticular wax are very long chain fatty acids (chain length is greater than 18 carbon) and very long chain fatty acid derived aldehydes, alkanes, secondary alcohols, ketones, primary alcohols, and wax esters. The composition of cuticular wax varies among species and even within species in different tissues and at different developmental stages.
